Organism: Georgenia yuyongxinii. Proteins placed by automatic annotation (unreviewed entries).

Sub-pathway: L-valine from pyruvate
Step 1 of 4: acetolactate synthase (EC 2.2.1.6). Genes: ilvN (FJ693_12765, A0A552WPF2), FJ693_12760 (A0A552WPN2)
  2 pyruvate + H(+) = (2S)-2-acetolactate + CO2 [RHEA:25249]
Step 2 of 4: ketol-acid reductoisomerase (NADP(+)) (EC 1.1.1.86); ketol-acid reductoisomerase [NAD(P)(+)] (EC 1.1.1.383). Genes: ilvC (FJ693_12770, A0A552WPD6)
  (2R)-2,3-dihydroxy-3-methylbutanoate + NADP(+) = (2S)-2-acetolactate + NADPH + H(+) [RHEA:22068]
  (2R,3R)-2,3-dihydroxy-3-methylpentanoate + NADP(+) = (S)-2-ethyl-2-hydroxy-3-oxobutanoate + NADPH + H(+) [RHEA:13493]
Step 3 of 4: dihydroxy-acid dehydratase (EC 4.2.1.9). Genes: ilvD (FJ693_12730, A0A552WPB4)
  (2R,3R)-2,3-dihydroxy-3-methylpentanoate = (S)-3-methyl-2-oxopentanoate + H2O [RHEA:27694]
  (2R)-2,3-dihydroxy-3-methylbutanoate = 3-methyl-2-oxobutanoate + H2O [RHEA:24809]
Step 4 of 4: branched-chain-amino-acid transaminase (EC 2.6.1.42). Genes: ilvE (FJ693_00145, A0A552WXJ0)
  L-leucine + 2-oxoglutarate = 4-methyl-2-oxopentanoate + L-glutamate [RHEA:18321]
  L-isoleucine + 2-oxoglutarate = (S)-3-methyl-2-oxopentanoate + L-glutamate [RHEA:24801]
  L-valine + 2-oxoglutarate = 3-methyl-2-oxobutanoate + L-glutamate [RHEA:24813]
Step 4 of 4: branched-chain-amino-acid transaminase (EC 2.6.1.42). Genes: FJ693_12790 (A0A552WPF1)
  L-leucine + 2-oxoglutarate = 4-methyl-2-oxopentanoate + L-glutamate [RHEA:18321]
  L-valine + 2-oxoglutarate = 3-methyl-2-oxobutanoate + L-glutamate [RHEA:24813]
  L-isoleucine + 2-oxoglutarate = (S)-3-methyl-2-oxopentanoate + L-glutamate [RHEA:24801]

Pathway: L-valine biosynthesis (amino-acid biosynthesis) in Georgenia yuyongxinii.
